Bacterial secretion system - Actinospongiicola halichondriae
KEGG pathway ahai03070
Organism: Actinospongiicola halichondriae (Prokaryotes > Bacteria > Actinomycetota > Actinospongiicola)
Genes are placed on KEGG's reference pathway by orthology. The organism may not use every step.
Only part of this genome's gene assignments is listed here.
Class: Environmental Information Processing > Membrane transport

Genes
  secA (AB8619_12350): preprotein translocase subunit SecA [K03070; EC 7.4.2.8]
  secE (AB8619_16250): preprotein translocase subunit SecE [K03073]
  secF (AB8619_09470): preprotein translocase subunit SecF [K03074]
  secG (AB8619_07245): preprotein translocase subunit SecG [K03075]
  secY (AB8619_16030): preprotein translocase subunit SecY [K03076]
  ffh (AB8619_05375): signal recognition particle subunit SRP54 [K03106; EC 3.6.5.4]
  ftsY (AB8619_05365): fused signal recognition particle receptor [K03110]
  tatA (AB8619_04010): sec-independent protein translocase protein TatA [K03116]
  tatB (AB8619_08335): sec-independent protein translocase protein TatB [K03117]
  tatC (AB8619_08340): sec-independent protein translocase protein TatC [K03118]
